Organism: Allium sativum
Source: MapMan bin assignment (PLAZA 5.0)

Methylesterase (130):
Asa8G00753, Asa8G02431, Asa2G00159, Asa7G00255, Asa8G01893, Asa7G02609, Asa0G00249, Asa2G03259, Asa2G00368, Asa8G04952, Asa2G05243, Asa8G01378, Asa0G02358, Asa8G04951, Asa4G03629, Asa7G01230, Asa8G03541, Asa4G05979, Asa7G05775, Asa3G02233, Asa2G05241, Asa7G01596, Asa4G05887, Asa4G02147, Asa8G02092,
Asa0G00252, Asa2G02882, Asa4G03925, Asa0G00384, Asa1G04383, Asa8G05057, Asa0G05009, Asa2G00401, Asa2G00406, Asa5G05370, Asa1G02455, Asa0G03714, Asa6G02119, Asa0G05209, Asa5G02449, Asa4G01045, Asa8G02076, Asa6G01850, Asa2G04721, Asa6G07015, Asa4G00806, Asa3G02900, Asa7G02607, Asa4G05978, Asa8G00640,
Asa3G04069, Asa2G05980, Asa3G04259, Asa3G01987, Asa3G02262, Asa8G00637, Asa7G03956, Asa2G01550, Asa8G00750, Asa7G06773, Asa8G01562, Asa8G02090, Asa8G00771, Asa2G04720, Asa8G01405, Asa2G03441, Asa8G05054, Asa6G06180, Asa0G05446, Asa4G03631, Asa8G02559, Asa2G00557, Asa2G05605, Asa2G03243, Asa6G06181,
Asa6G04804, Asa6G02128, Asa8G05056, Asa8G02088, Asa4G03931, Asa1G03713, Asa2G04722, Asa8G00662, Asa0G02359, Asa8G02091, Asa6G06514, Asa4G00475, Asa3G02962, Asa5G02448, Asa8G00661, Asa1G03648, Asa2G03292, Asa8G00657, Asa7G04674, Asa5G00406, Asa8G03461, Asa6G06731, Asa8G02078, Asa0G02540, Asa3G01796,
Asa6G00607, Asa6G01105, Asa2G01502, Asa8G00768, Asa8G00653, Asa2G02228, Asa2G02945, Asa0G00408, Asa6G01104, Asa8G02067, Asa2G02884, Asa4G01796, Asa3G03196, Asa8G00328, Asa4G05570, Asa6G00691, Asa2G05709, Asa8G00651, Asa5G03320, Asa8G02430, Asa3G04253, Asa8G00813, Asa7G02569, Asa0G02797, Asa5G05363,
Asa4G00194, Asa4G05021, Asa8G03427, Asa1G03659, Asa0G04678

MapMan bin: Cell wall organisation > pectin > homogalacturonan > modification and degradation
Identifier: 21.3.1.2
Parent bin: Cell wall organisation > pectin > homogalacturonan
Child terms with annotated genes: Cell wall organisation > pectin > homogalacturonan > modification and degradation > pectin methylesterase (130)
